MapMan bin: Carbohydrate metabolism > trehalose metabolism > trehalose-6-phosphate synthase
Species: Citrus clementina
Database: MapMan bin assignment (PLAZA 5.0)
Identifier: 3.3.1
Parent bin: Carbohydrate metabolism > trehalose metabolism

Genes assigned to this bin (2):
- LOC18048721 (alpha,alpha-trehalose-phosphate synthase [UDP-forming] 1)
- LOC18053090 (alpha,alpha-trehalose-phosphate synthase [UDP-forming] 1)
